Protoheme biosynthesis in Gopherus agassizii

Class: Porphyrin-containing compound metabolism. Proteins placed by automatic annotation (unreviewed entries).

Sub-pathway: protoheme from protoporphyrin-IX
Step 1 of 1: protoporphyrin ferrochelatase (EC 4.98.1.1). Genes: ENSGAGG00000016951.1 (A0A452I6D3)
  heme b + 2 H(+) = protoporphyrin IX + Fe(2+) [RHEA:22584]
